Carbohydrate-active enzymes of one genome, by CAZy family (locus or protein name [GenBank protein]).
Glycoside Hydrolases (GH) in 91 proteins; GlycosylTransferases (GT) in 70 proteins; Polysaccharide Lyases (PL) in 3 proteins; Carbohydrate Esterases (CE) in 9 proteins; Auxiliary Activitys (AA) in 1 proteins; Carbohydrate-Binding Modules (CBM) in 22 proteins

GH1 (2): LWP59_20470 [UIJ56569.1]; LWP59_00285 [UIJ60180.1]
GH2 (7): LWP59_29025 [UIJ58140.1]; LWP59_21625 [UIJ56773.1]; LWP59_08425 [UIJ61636.1]; LWP59_12435 [UIJ62360.1]; LWP59_23240 [UIJ57071.1]; LWP59_02905 [UIJ60650.1]; LWP59_17675 [UIJ63334.1]
GH3 (7): LWP59_30060 [UIJ58337.1]; LWP59_30925 [UIJ58488.1]; LWP59_02715 [UIJ60615.1]; LWP59_36520 [UIJ59479.1]; LWP59_18805 [UIJ63531.1]; LWP59_19465 [UIJ63654.1]; LWP59_14360 [UIJ62720.1]
GH5 (2): LWP59_12355 [UIJ62346.1]; LWP59_12595 (fragment) [UIJ62392.1]
GH10 (1): LWP59_08905 [UIJ61722.1]
GH13 (5): LWP59_32520 [UIJ58771.1]; LWP59_06415 (TreS) [UIJ61262.1]; LWP59_06435 (TreY) [UIJ61266.1]; LWP59_06420 [UIJ61263.1]; LWP59_06450 [UIJ61269.1]
GH15 (4): LWP59_23615 [UIJ57141.1]; LWP59_28240 [UIJ57996.1]; LWP59_36095 (OtsB) [UIJ59405.1]; LWP59_18100 [UIJ63412.1]
GH16 (3): LWP59_22030 [UIJ56848.1]; LWP59_10350 (fragment) [UIJ61989.1]; LWP59_14145 [UIJ62681.1]
GH18 (3): LWP59_29475 [UIJ58224.1]; LWP59_04975 [UIJ61019.1]; LWP59_16195 [UIJ63057.1]
GH18+CBM5 (1): LWP59_22100 [UIJ56862.1]
GH20 (1): LWP59_34305 [UIJ59084.1]
GH23 (1): LWP59_34035 [UIJ59038.1]
GH25 (5): LWP59_36050 [UIJ59397.1]; LWP59_39535 [UIJ60003.1]; LWP59_34225 [UIJ59068.1]; LWP59_39530 [UIJ60002.1]; LWP59_15125 [UIJ62856.1]
GH27 (1): LWP59_07805 [UIJ61519.1]
GH27+CBM51 (1): LWP59_10525 [UIJ62023.1]
GH28 (1): LWP59_08815 [UIJ61706.1]
GH30+CBM13 (1): LWP59_20235 [UIJ56523.1]
GH31 (1): LWP59_13060 (YicI) [UIJ62484.1]
GH39 (1): LWP59_14135 [UIJ62679.1]
GH43 (1): LWP59_02295 [UIJ60542.1]
GH51 (1): LWP59_12915 (fragment) [UIJ62455.1]
GH57 (1): LWP59_07155 [UIJ61398.1]
GH63 (1): LWP59_30110 [UIJ58345.1]
GH64 (2): LWP59_30530 [UIJ58418.1]; LWP59_15510 [UIJ62924.1]
GH65 (1): LWP59_11405 [UIJ62179.1]
GH76 (1): LWP59_39155 [UIJ59932.1]
GH77 (1): LWP59_06445 (MalQ) [UIJ61268.1]
GH88 (2): LWP59_13165 [UIJ62505.1]; LWP59_13200 [UIJ62512.1]
GH92 (3): LWP59_32140 [UIJ58706.1]; LWP59_32145 [UIJ58707.1]; LWP59_15735 [UIJ63873.1]
GH93 (1): LWP59_02565 [UIJ64188.1]
GH93+CBM13 (1): LWP59_17670 [UIJ63333.1]
GH115 (1): LWP59_08900 [UIJ61721.1]
GH171 (1): LWP59_36525 [UIJ59480.1]
GH172 (2): LWP59_07960 [UIJ61549.1]; LWP59_15895 [UIJ62998.1]
GH176 (2): LWP59_25790 [UIJ57547.1]; LWP59_17850 [UIJ63366.1]
GH183 (1): LWP59_34230 [UIJ59069.1]
GH184 (3): LWP59_05115 [UIJ61043.1]; LWP59_37355 [UIJ59627.1]; LWP59_20215 [UIJ56519.1]
GHnc (8): LWP59_39410 [UIJ59979.1]; LWP59_27080 [UIJ57789.1]; LWP59_19905 [UIJ63732.1]; LWP59_01640 [UIJ64173.1]; LWP59_29380 [UIJ63988.1]; LWP59_33995 [UIJ64066.1]; LWP59_34195 [UIJ64069.1]; LWP59_19585 [UIJ63674.1]
GHnc+CBM50 (1): LWP59_35620 [UIJ59318.1]
GT1 (4): LWP59_01200 [UIJ60346.1]; LWP59_26160 (fragment) [UIJ57619.1]; LWP59_29020 (fragment) [UIJ58139.1]; LWP59_14600 [UIJ62764.1]
GT2 (17): LWP59_04420 [UIJ60920.1]; LWP59_02455 [UIJ60569.1]; LWP59_07465 [UIJ61453.1]; LWP59_34860 [UIJ59179.1]; LWP59_00960 [UIJ60305.1]; LWP59_07475 (fragment) [UIJ61455.1]; LWP59_04425 [UIJ60921.1]; LWP59_36890 [UIJ59544.1]; LWP59_04440 [UIJ60924.1]; LWP59_00945 [UIJ60302.1]; LWP59_11470 [UIJ62192.1]; LWP59_29680 (MftF) [UIJ58265.1]; LWP59_00915 [UIJ60296.1]; LWP59_14100 [UIJ62672.1]; LWP59_18900 [UIJ63548.1]; LWP59_20475 [UIJ63906.1]; LWP59_14140 [UIJ62680.1]
GT2+GT2 (1): LWP59_14105 [UIJ62673.1]
GT4 (20): LWP59_02265 [UIJ60536.1]; LWP59_30660 [UIJ58440.1]; LWP59_04435 [UIJ60923.1]; LWP59_11460 [UIJ62190.1]; LWP59_25780 [UIJ57545.1]; LWP59_07150 [UIJ61397.1]; LWP59_04415 [UIJ60919.1]; LWP59_02520 [UIJ60581.1]; LWP59_32490 [UIJ58765.1]; LWP59_04430 [UIJ60922.1]; LWP59_02270 [UIJ60537.1]; LWP59_12990 [UIJ62470.1]; LWP59_02480 [UIJ60574.1]; LWP59_17595 [UIJ63320.1]; LWP59_13350 [UIJ62541.1]; LWP59_15770 (GlgA) [UIJ62975.1]; LWP59_02000 (MshA) [UIJ64178.1]; LWP59_14185 [UIJ62689.1]; LWP59_17845 [UIJ63883.1]; LWP59_19520 [UIJ63662.1]
GT9 (3): LWP59_11475 [UIJ62193.1]; LWP59_32460 [UIJ58759.1]; LWP59_11495 [UIJ63826.1]
GT20 (1): LWP59_36090 [UIJ59404.1]
GT28 (3): LWP59_11270 [UIJ63824.1]; LWP59_18860 [UIJ63542.1]; LWP59_13300 [UIJ62531.1]
GT35 (1): LWP59_32110 (GlgP) [UIJ58700.1]
GT39 (1): LWP59_34285 [UIJ59080.1]
GT51 (4): LWP59_40005 [UIJ60086.1]; LWP59_20220 [UIJ56520.1]; LWP59_36680 [UIJ59506.1]; LWP59_14300 [UIJ62709.1]
GT53 (1): LWP59_31860 [UIJ64026.1]
GT81 (1): LWP59_21195 [UIJ56701.1]
GT85 (2): LWP59_00850 [UIJ60283.1]; LWP59_36045 [UIJ59396.1]
GT87 (4): LWP59_28585 (fragment) [UIJ58059.1]; LWP59_04350 [UIJ60910.1]; LWP59_04355 [UIJ60911.1]; LWP59_28485 [UIJ58041.1]
GT119 (2): LWP59_11265 (FtsW) [UIJ62153.1]; LWP59_00160 [UIJ60158.1]
GTnc (2): LWP59_11455 [UIJ62189.1]; LWP59_32470 [UIJ58761.1]
GTnc+GT4 (1): LWP59_00410 [UIJ60202.1]
PL7 (1): LWP59_16775 [UIJ63161.1]
PL8 (1): LWP59_20510 [UIJ56575.1]
PL12 (1): LWP59_02495 [UIJ64187.1]
CE1 (1): LWP59_28285 [UIJ63974.1]
CE4 (3): LWP59_22085 [UIJ56859.1]; LWP59_13305 [UIJ62532.1]; LWP59_16055 [UIJ63030.1]
CE4+GT2 (1): LWP59_16185 [UIJ63055.1]
CE9 (1): LWP59_39245 (NagA) [UIJ64129.1]
CE14 (3): LWP59_30280 [UIJ58374.1]; LWP59_33340 (MshB) [UIJ58915.1]; LWP59_33635 (McA) [UIJ58968.1]
AA10 (1): LWP59_07650 [UIJ61489.1]
CBM2 (1): LWP59_06395 (fragment) [UIJ61258.1]
CBM6 (1): LWP59_24655 (fragment) [UIJ57336.1]
CBM13 (1): LWP59_07515 [UIJ61463.1]
CBM13+GH18 (1): LWP59_20230 [UIJ56522.1]
CBM32 (2): LWP59_23245 (fragment) [UIJ57072.1]; LWP59_22760 [UIJ56980.1]
CBM32+GH92+CBMnc (1): LWP59_15740 [UIJ62969.1]
CBM35+GH31 (1): LWP59_22385 [UIJ56914.1]
CBM48+GH13 (4): LWP59_06405 (GlgB) [UIJ61260.1]; LWP59_06440 (GlgX) [UIJ61267.1]; LWP59_06425 (GlgX) [UIJ61264.1]; LWP59_06430 (TreZ) [UIJ61265.1]
CBM50 (1): LWP59_37475 [UIJ59651.1]
CBM56+GH55 (1): LWP59_28230 [UIJ63973.1]
CBM84 (1): LWP59_10625 [UIJ62039.1]
CBMnc (1): LWP59_28350 [UIJ58015.1]

Together, these records describe Amycolatopsis acidiphila KCTC 39523.